A KEGG organism pathway
Organism: Pseudoalteromonas maricaloris DSM 15914 (Prokaryotes > Bacteria > other Gammaproteobacteria > Pseudoalteromonas)
Derived from the reference map by orthology, which does not show that the pathway is active here.

[Genes]
R5H13_07115: peptidylprolyl isomerase [K03767; EC 5.2.1.8]
R5H13_14380: peptidylprolyl isomerase [K03767; EC 5.2.1.8]

Name of this pathway: Viral life cycle - HIV-1 - Pseudoalteromonas maricaloris DSM 15914
KEGG pathway pmaz03250
Class: Genetic Information Processing > Information processing in viruses
